Pathway: Non-homologous end-joining - Terrihabitans soli
KEGG pathway tso03450
Organism: Terrihabitans soli (Prokaryotes > Bacteria > Alphaproteobacteria > Terrihabitans)
Derived from the reference map by orthology, which does not show that the pathway is active here.
Class: Genetic Information Processing > Replication and repair

Genes
ku (IZ6_27980): non-homologous end joining protein Ku [K10979]
IZ6_27950: ATP-dependent DNA ligase [K01971; EC 6.5.1.1]
